Organism: Brassica oleracea var. capitata
Source: Boleracea_capitataCyc enzyme list, placed on PMN pathways by enzyme name (computationally predicted pathway/genome database)

Reaction steps:
1. L-tyrosine + 2-oxoglutarate <=> 3-(4-hydroxyphenyl)pyruvate + L-glutamate (EC 2.6.1.1, 2.6.1.57, 2.6.1.5, 2.6.1.27)
   enzyme: tyrosine aminotransferase, encoded by Bol045893, Bol040400, Bol017227, Bol021446, Bol033015
2. geranyl diphosphate + 7 3-methylbut-3-en-1-yl diphosphate => all-trans-nonaprenyl diphosphate + 7 diphosphate (EC 2.5.1.84)
   enzyme: solanesyl diphosphate synthase, encoded by Bol038277, Bol027478
3. 3-(4-hydroxyphenyl)pyruvate + dioxygen => CO2 + homogentisate (EC 1.13.11.27)
   enzyme: 4-hydroxyphenylpyruvate dioxygenase, encoded by Bol041070
4. all-trans-nonaprenyl diphosphate + homogentisate + H+ => 2-methyl-6-all-trans-nonaprenyl-1,4-benzoquinol + CO2 + diphosphate (EC 2.5.1.117)
   enzyme: homogentisate solanyltransferase, encoded by Bol010342, Bol010343
5. S-adenosyl-L-methionine + 2-methyl-6-all-trans-nonaprenyl-1,4-benzoquinol => plastoquinol-9 + S-adenosyl-L-homocysteine + H+ (EC 2.1.1.295)
   enzyme: 2-methyl-6-solanyl-1,4-benzoquinone methyltransferase, encoded by Bol010807

Genes (11): Bol045893, Bol040400, Bol017227, Bol021446, Bol033015, Bol038277, Bol027478, Bol041070, Bol010342, Bol010343, Bol010807

Pathway name: superpathway of plastoquinol biosynthesis

Identifier: PWY-5864
Synonyms: superpathway of plastoquinone biosynthesis
Pathway class: Plastoquinol Biosynthesis
Sub-pathways: 4-hydroxyphenylpyruvate biosynthesis; nonaprenyl diphosphate biosynthesis I; plastoquinol-9 biosynthesis I
Linked pathways: L-tyrosine -> L-tyrosine Biosynthesis; geranyl diphosphate -> geranyl diphosphate biosynthesis; (2E,6E)-farnesyl diphosphate -> trans, trans-farnesyl diphosphate biosynthesis; chorismate -> chorismate biosynthesis I
Evidence in the reference record: computational

Summary (from the reference record of this pathway):
Plastoquinone, like ubiquinone, is a benzoquinone electron carrier. Plastoquinone is a member of the photosynthetic electron transport chain and is also a cofactor involved in the desaturation of phytoene in the synthesis of carotenoid, a photosynthetic pigment. It is found in higher plants, cyanobacteria and red, brown and green algae. Plastoquinone was isolated originally in in 1946 from alfalfa, but wasn't identified at the time. It was rediscovered in 1959 and its structure described in the same year (see [PMID 7022156]). The committed step in plastoquinone biosynthesis is condensation of homogentisate (providing the aromatic head) and solanesyl pyrophosphate (providing the hydrophobic prenyl tail). An analogous reaction is found in the pathway for vitamin E biosynthesis. There is some indication that the pathway for plastoquinone biosynthesis in cyanobacteria may be different than that of plants. Inactivation of the cyanobacterial 4-hydroxyphenylpyruvate dioxygenase, which catalyzes the conversion of p-hydroxyphenylpyruvate to homogentisate, while abolishing tocopherol biosynthesis, had no effect on the synthesis of plastoquinone [PMID 12123828]. This finding suggests that plastoquinone may be synthesized in cyanobacteria by a different pathway. However, such an alternative pathway has not been described.
